L-proline biosynthesis in Parvibaculum lavamentivorans DS-1

Class: Amino-acid biosynthesis. Proteins placed by automatic annotation (unreviewed entries).

Sub-pathway: L-glutamate 5-semialdehyde from L-glutamate
Step 1 of 2: glutamate 5-kinase (EC 2.7.2.11). Genes: proB (Plav_1479, A7HT66)
  L-glutamate + ATP = L-glutamyl 5-phosphate + ADP [RHEA:14877]

Sub-pathway: L-proline from L-glutamate 5-semialdehyde
Step 1 of 1: pyrroline-5-carboxylate reductase (EC 1.5.1.2). Genes: proC (Plav_2265, A7HVE6)
  L-proline + NADP(+) = (S)-1-pyrroline-5-carboxylate + NADPH + 2 H(+) [RHEA:14109]
  L-proline + NAD(+) = (S)-1-pyrroline-5-carboxylate + NADH + 2 H(+) [RHEA:14105]
